Tyrosine metabolism - Fidelibacter multiformis
KEGG pathway fml00350
Organism: Fidelibacter multiformis (Prokaryotes > Bacteria > Fidelibacterota > Fidelibacter)
Derived from the reference map by orthology, which does not show that the pathway is active here.
Only part of this genome's gene assignments is listed here.
Class: Metabolism > Amino acid metabolism

## Reactions
* L-Tyrosine <=> 3-(4-Hydroxyphenyl)pyruvate. L-Tyrosine + 2-Oxoglutarate <=> 3-(4-Hydroxyphenyl)pyruvate + L-Glutamate (R00734, EC 2.6.1.1, 2.6.1.9). Catalysed by aspartate aminotransferase: gntC (FMIA91_15290); histidinol-phosphate aminotransferase: hisC (FMIA91_11400).
* 3,4-Dihydroxyphenylethyleneglycol <=> 3,4-Dihydroxymandelaldehyde. 3,4-Dihydroxyphenylethyleneglycol + NAD+ <=> 3,4-Dihydroxymandelaldehyde + NADH + H+ (R04880, EC 1.1.1.1). Catalysed by alcohol dehydrogenase, propanol-preferring: FMIA91_02410.
